Pathway: Phenylalanine, tyrosine and tryptophan biosynthesis - Candidatus Fermentimicrarchaeum limneticum
KEGG pathway flt00400
Organism: Candidatus Fermentimicrarchaeum limneticum (Prokaryotes > Archaea > Microcaldota > Fermentimicrarchaeum)
Projected from a reference pathway through KEGG orthologs, so not all of it need apply to this organism.
Class: Metabolism > Amino acid metabolism

## Reactions
* Indoleglycerol phosphate <=> L-Tryptophan. L-Serine + Indoleglycerol phosphate <=> L-Tryptophan + D-Glyceraldehyde 3-phosphate + H2O (R02722, EC 4.2.1.20). Catalysed by tryptophan synthase beta chain: Sv326_0067, Sv326_0605.
* Indoleglycerol phosphate <=> Indole. Indoleglycerol phosphate <=> Indole + D-Glyceraldehyde 3-phosphate (R02340, EC 4.2.1.20). Catalysed by tryptophan synthase beta chain: Sv326_0067, Sv326_0605.
* Indole => L-Tryptophan. L-Serine + Indole <=> L-Tryptophan + H2O (R00674, EC 4.2.1.20). Catalysed by tryptophan synthase beta chain: Sv326_0067, Sv326_0605.
